Glycolate biosynthesis in Paracoccus hibiscisoli

Class: Organic acid metabolism. Proteins placed by automatic annotation (unreviewed entries).

Sub-pathway: glycolate from 2-phosphoglycolate
Step 1 of 1: phosphoglycolate phosphatase (EC 3.1.3.18). Genes: gph (FA740_15085, A0A4U0QMW6)
  2-phosphoglycolate + H2O = glycolate + phosphate [RHEA:14369]
